Glycosphingolipid biosynthesis - lacto and neolacto series - Ostrinia furnacalis (Asian corn borer)
KEGG pathway ofu00601
Organism: Ostrinia furnacalis (Asian corn borer) (Eukaryotes > Animals > Insects > Lepidoptera)
Projected from a reference pathway through KEGG orthologs, so not all of it need apply to this organism.
Class: Metabolism > Glycan biosynthesis and metabolism

Reactions
  Lc3Cer => Lc4Cer. UDP-D-galactose + Lc3Cer <=> UDP + Lc4Cer (R06006, EC 2.4.1.86). Catalysed by beta-1,3-galactosyltransferase 1: 114350421.
  Paragloboside => IV4Gala-nLc4-Cer. UDP-D-galactose + Paragloboside <=> UDP + IV4Gala-nLc4-Cer (R11375, EC 2.4.1.228). Catalysed by lactosylceramide 4-alpha-galactosyltransferase: 114361973, 114361975.
